Organism: Cutibacterium granulosum DSM 20700. Proteins placed by automatic annotation (unreviewed entries).

Sub-pathway: 5-phospho-alpha-D-ribose 1-diphosphate from D-ribose 5-phosphate (route I)
Step 1 of 1: ribose-phosphate diphosphokinase (EC 2.7.6.1). Genes: prs (H641_09173, U1F756)
  D-ribose 5-phosphate + ATP = 5-phospho-alpha-D-ribose 1-diphosphate + AMP + H(+) [RHEA:15609]

Pathway: 5-phospho-alpha-D-ribose 1-diphosphate biosynthesis (metabolic intermediate biosynthesis) in Cutibacterium granulosum DSM 20700.
